Lipoprotein biosynthesis (diacylglyceryl transfer) in Halomonas urumqiensis

Class: Protein modification. Proteins placed by automatic annotation (unreviewed entries).

Member: phosphatidylglycerol--prolipoprotein diacylglyceryl transferase (EC 2.5.1.145). Genes: lgt (C1H70_15140, A0A2N7UCG9)
  L-cysteinyl-[prolipoprotein] + a 1,2-diacyl-sn-glycero-3-phospho-(1'-sn-glycerol) = an S-1,2-diacyl-sn-glyceryl-L-cysteinyl-[prolipoprotein] + sn-glycerol 1-phosphate + H(+) [RHEA:56712]
